# Biosynthesis of various siderophores - Neptunomonas concharum
KEGG pathway ncu00975
Organism: Neptunomonas concharum (Prokaryotes > Bacteria > other Gammaproteobacteria > Neptunomonas)
Derived from the reference map by orthology, which does not show that the pathway is active here.
Class: Metabolism > Biosynthesis of other secondary metabolites

Reactions:
* L-Ornithine <=> D-Ornithine (R00672, EC 5.1.1.12). Catalysed by ornithine racemase: F0U83_00055.
* Links L-Aspartate 4-semialdehyde and L-2,4-Diaminobutanoate. L-Glutamate + L-Aspartate 4-semialdehyde <=> 2-Oxoglutarate + L-2,4-Diaminobutanoate (R06977, EC 2.6.1.76). Catalysed by diaminobutyrate-2-oxoglutarate transaminase: ectB (F0U83_00815).
